Fam13a
Organism: Mus musculus (translated from human by orthology)
Identifier: Q8BGI4
Protein name: Protein FAM13A

Regulation collected from pathway and interaction resources:
Ar (Androgen receptor) induces transcription of Fam13a [DoRothEA-A, DoRothEA-reviews, HTRIdb, ReMap, DoRothEA confidence A; PMID 20610535]
E2f4 (Transcription factor E2F4) regulates transcription of Fam13a [HTRIdb; PMID 17531812]
Foxp3 (Forkhead box protein P3) regulates transcription of Fam13a [HTRIdb; PMID 20554955]
Znf263 (Zinc finger protein 263) regulates transcription of Fam13a [ENCODE-proximal, HOCOMOCO, JASPAR, PAZAR, DoRothEA confidence C; PMID 19887448]